Polar auxin transport

Organism: Ananas comosus
Source: Plant Reactome R-ACO-8858053; GO: auxin polar transport (GO:0009926)

Inferred computationally, by protein orthology, from the curated rice pathway; names of forms and residue numbers follow that pathway's proteins.

Part of: Auxin transport; Root gravitropism

Steps (the source gives no order; links and order are inferred where one step's product is used by another):

(1) Auxin efflux transport (plasma membrane)
Inputs: IAA(-) [cytosol]
Outputs: IAA(-) [periplasmic space]
Enzyme or catalyst: (PIN) Auxin efflux transporter [plasma membrane], auxin efflux transmembrane transporter activity
Where:
  IAA(-) = indole-3-acetate
  (PIN) Auxin efflux transporter = any of Aco024262.1.path1, LOC109720213, Aco005710.1.path1
Followed by: step 2

(2) Auxin influx transport (plasma membrane)
Inputs: IAA(-) [periplasmic space]
Outputs: IAA(-) [cytosol]
Enzyme or catalyst: Aco007552.1.path1 [plasma membrane], iron-nicotianamine transmembrane transporter activity
Followed by: step 1

Genes (4): Aco005710.1.path1, Aco007552.1.path1, Aco024262.1.path1, LOC109720213